Organism: Rattus norvegicus (translated from human by orthology)
Evidence: text mining, prediction, high-throughput screens or automatic expansion of pathway diagrams; not curated as such by hand

Text-mined or predicted regulation:
1. Transcription factors without a cited paper, each regulates transcription of [this gene product]: A0A8I5ZMQ8 [ARACNe-GTEx, PAZAR, DoRothEA confidence D]; A6IYS9 [HOCOMOCO, ReMap, DoRothEA confidence C]; Ets1, Fos, Foxa1, Gata3, Tal1, Tfap2c [PAZAR, DoRothEA confidence D]; Hes1 [ReMap, DoRothEA confidence D]

Target: Mrpl42
Identifier: A6IG39